MapMan bin: Lipid metabolism > glycerolipid biosynthesis > phosphatidate > diacylglycerol kinase
Species: Setaria italica
Database: MapMan bin assignment (PLAZA 5.0)
Identifier: 5.2.1.4
Parent bin: Lipid metabolism > glycerolipid biosynthesis > phosphatidate

Genes assigned to this bin (8):
- Seita.1G346200
- Seita.3G095700
- Seita.3G363700
- Seita.5G341700
- Seita.6G043300
- Seita.6G095800
- Seita.7G253300
- Seita.9G361200
